A KEGG organism pathway
Organism: Cellulosilyticum lentocellum (Prokaryotes > Bacteria > Clostridia > Cellulosilyticum)
Genes are placed on KEGG's reference pathway by orthology. The organism may not use every step.

## Reactions
- Dolichyl phosphate D-mannose + [Protein]-L-serine <=> Dolichyl phosphate + G13027 (R07620, EC 2.4.1.109). Catalysed by dolichyl-phosphate-mannose-protein mannosyltransferase: Clole_0635.

Name of this pathway: Other types of O-glycan biosynthesis - Cellulosilyticum lentocellum
KEGG pathway cle00514
Class: Metabolism > Glycan biosynthesis and metabolism
